Path2Models BMID000000141690: D-Alanine metabolism
Organism: Photorhabdus luminescens subsp. laumondii (strain TT01)
3 reactions and 5 genes.
The model assigns no subsystems; reactions are grouped by the KEGG pathway of their KEGG reaction, so a group may be only a fragment of its pathway. Arrows are two-way because the pipeline did not curate directions.

reaction | equation | compartment | EC | gene rule | PMID
D-alanine:D-alanine ligase (ADP-forming) | H(+) + D-alanyl-D-alanine + ADP + phosphate <=> 2 D-alanine zwitterion + ATP | intracellular | 6.3.2.4 | plu3652 | -
alanine racemase | D-alanine zwitterion <=> L-alanine zwitterion | intracellular | 5.1.1.1 | plu2560 or plu4358 | -
D-Alanine:poly(ribitol phosphate) ligase (AMP-forming) | H(+) + diphosphate(3-) + AMP + O-D-alanyl-poly(ribitol phosphate) <=> D-alanine zwitterion + poly(ribitol phosphate) + ATP | intracellular | 6.1.1.13 | plu4381 or plu4384 | -

Genes: plu3652, plu2560, plu4358, plu4381, plu4384